One subsystem of Path2Models BMID000000141901, a genome-scale metabolic model of Cupriavidus pinatubonensis (strain JMP134 / LMG 1197): 23 reactions and 67 genes.
The model assigns no subsystems; reactions are grouped by the KEGG pathway of their KEGG reaction, so a group may be only a fragment of its pathway. Arrows are two-way because the pipeline did not curate directions.

1. 4-imidazolone-5-propanoate:oxygen oxidoreductase, EC 1.14.13.-, 1.17.3.2
   H2O + dioxygen + 4-Imidazolone-5-propanoate <=> hydrogen peroxide + hydantoin-5-propionate  (intracellular)
   Genes: Reut_A3036

2. 4-imidazolone-5-propanoate amidohydrolase, EC 3.5.2.7
   H(+) + H2O + 4-Imidazolone-5-propanoate <=> H(+) + N-formimidoyl-L-glutamate(1-)  (intracellular)
   Genes: Reut_A2713 or MetaCyc_GIW3_2760_MONOMER

3. N-Formimino-L-glutamate iminohydrolase, EC 3.5.3.13
   H2O + N-formimidoyl-L-glutamate(1-) <=> N-formyl-L-glutamate(2-) + NH4(+)  (intracellular)
   Genes: Reut_A2712 or MetaCyc_GIW3_2759_MONOMER

4. N-Formyl-L-glutamate amidohydrolase, EC 3.5.1.68
   formate + L-glutamate <=> N-formyl-L-glutamate(2-) + H2O  (intracellular)
   Genes: Reut_A1246 or Reut_A2711 or MetaCyc_GIW3_1025_MONOMER or MetaCyc_GIW3_1255_MONOMER or MetaCyc_GIW3_2758_MONOMER or MetaCyc_GIW3_3423_MONOMER

5. L-histidine ammonia-lyase (urocanate-forming), EC 4.3.1.3
   NH4(+) + trans-urocanate <=> L-histidine zwitterion  (intracellular)
   Genes: Reut_A2716 or Reut_B5637 or MetaCyc_GIW3_5722_MONOMER or MetaCyc_GIW3_2763_MONOMER

6. L-histidinal:NAD+ oxidoreductase, EC 1.1.1.23
   H2O + L-histidinal + NAD(+) <=> 2 H(+) + NADH(2-) + L-histidine zwitterion  (intracellular)
   Genes: Reut_A3111 or MetaCyc_GIW3_3165_MONOMER or MetaCyc_GIW3_6178_MONOMER

7. S-adenosyl-L-methionine:L-histidine N-methyltransferase, EC 2.1.1.-
   H(+) + S-adenosyl-L-homocysteine + N(pros)-methyl-L-histidine <=> L-histidine zwitterion + S-adenosyl-L-methionine  (intracellular)
   Genes: Reut_A0337

8. Imidazole acetaldehyde:NAD+ oxidoreductase, EC 1.2.1.3
   2 H(+) + NADH(2-) + imidazole-4-acetate <=> imidazole-4-acetaldehyde + H2O + NAD(+)  (intracellular)
   Genes: Reut_A1459 or Reut_A1478 or Reut_A1903 or Reut_A2614 or Reut_A3050 or Reut_B3678 or Reut_B3763 or Reut_B3858 or Reut_B4159 or Reut_B4750 or Reut_B5279 or Reut_B5877 or Reut_C5935 or MetaCyc_GIW3_3752_MONOMER or MetaCyc_GIW3_1476_MONOMER or MetaCyc_GIW3_2660_MONOMER or MetaCyc_GIW3_6021_MONOMER

9. L-Histidinol:NAD+ oxidoreductase, EC 1.1.1.23
   H(+) + NADH(2-) + L-histidinal <=> L-histidinol(1+) + NAD(+)  (intracellular)
   Genes: Reut_A3111 or MetaCyc_GIW3_3165_MONOMER or MetaCyc_GIW3_6178_MONOMER

10. L-Histidinol-phosphate phosphohydrolase, EC 3.1.3.15
   L-histidinol(1+) + phosphate <=> L-histidinol phosphate(1-) + H2O  (intracellular)
   Genes: MetaCyc_GIW3_4463_MONOMER or MetaCyc_GIW3_1789_MONOMER

11. 5-Amino-2-oxopentanoate:2-oxoglutarate aminotransferase, EC 2.6.1.9
   3-(imidazol-4-yl)-2-oxopropyl phosphate(2-) + L-glutamate <=> L-histidinol phosphate(1-) + 2-oxoglutarate  (intracellular)
   Genes: Reut_A2574 or Reut_A3110 or MetaCyc_GIW3_2618_MONOMER or MetaCyc_GIW3_3164_MONOMER

12. R00270
   H(+) + H2O + 4-oxoglutaramate <=> H(+) + NH4(+) + 2-oxoglutarate  (intracellular)

13. N-Methylhistamine:oxygen oxidoreductase (deaminating) (copper-containing), EC 1.4.3.4
   H2O + N(tele)-methylhistaminium + dioxygen <=> NH4(+) + hydrogen peroxide + 1-methylimidazole-4-acetaldehyde  (intracellular)
   Genes: Reut_C6401

14. N-Formimino-L-glutamate formiminohydrolase, EC 3.5.3.8
   H2O + N-formimidoyl-L-glutamate(1-) <=> formamide + L-glutamate  (intracellular)
   Genes: Reut_A1591 or MetaCyc_GIW3_1608_MONOMER

15. R04558, EC 2.4.2.-, 4.1.3.-
   H(+) + D-erythro-1-(imidazol-4-yl)glycerol 3-phosphate(2-) + 5-amino-1-(5-phospho-D-ribosyl)imidazole-4-carboxamide(2-) + L-glutamate <=> 5-[(5-phospho-1-deoxy-D-ribulos-1-ylimino)methylamino]-1-(5-phospho-D-ribosyl)imidazole-4-carboxamide + L-glutamine zwitterion  (intracellular)
   Genes: Reut_A3105 or Reut_A3107 or MetaCyc_GIW3_3159_MONOMER or MetaCyc_GIW3_3161_MONOMER

16. N-(5'-Phospho-D-ribosylformimino)-5-amino-1- (5''-phospho-D-ribosyl)-4-imidazolecarboxamide ketol-isomerase, EC 5.3.1.16
   1-(5-phospho-D-ribosyl)-5-[(5-phospho-D-ribosylamino)methylideneamino]imidazole-4-carboxamide(4-) <=> 5-[(5-phospho-1-deoxy-D-ribulos-1-ylimino)methylamino]-1-(5-phospho-D-ribosyl)imidazole-4-carboxamide  (intracellular)
   Genes: Reut_A3106 or MetaCyc_GIW3_3160_MONOMER

17. 5-Formiminotetrahydrofolate:L-glutamate N-formiminotransferase, EC 2.1.2.5, 4.3.1.4
   L-glutamate + 5-formimidoyltetrahydrofolate(2-) <=> N-formimidoyl-L-glutamate(1-) + (6S)-5,6,7,8-tetrahydrofolate  (intracellular)
   Genes: Reut_A1591

18. 4,5-Dihydro-4-oxo-5-imidazolepropanoate hydro-lyase, EC 4.2.1.49
   H(+) + 4-Imidazolone-5-propanoate <=> H(+) + H2O + trans-urocanate  (intracellular)
   Genes: Reut_A0896 or Reut_A2715 or Reut_B5636 or MetaCyc_GIW3_5721_MONOMER or MetaCyc_GIW3_903_MONOMER or MetaCyc_GIW3_2762_MONOMER

19. 1-(5-phospho-D-ribosyl)-ATP:diphosphate phospho-alpha-D-ribosyl-transferase, EC 2.4.2.17
   ATP + 5-phosphoribosyl diphosphate <=> diphosphate(3-) + 1-(5-phospho-D-ribosyl)-ATP  (intracellular)
   Genes: Reut_A2077 or Reut_A3112 or MetaCyc_GIW3_2100_MONOMER or MetaCyc_GIW3_3166_MONOMER

20. Phosphoribosyl-ATP pyrophosphohydrolase, EC 3.6.1.31
   H(+) + diphosphate(3-) + 1-(5-phosphoribosyl)-5'-AMP <=> 1-(5-phospho-D-ribosyl)-ATP + H2O  (intracellular)
   Genes: Reut_A3103 or MetaCyc_GIW3_3157_MONOMER

21. D-erythro-1-(Imidazol-4-yl)glycerol 3-phosphate hydro-lyase, EC 4.2.1.19
   3-(imidazol-4-yl)-2-oxopropyl phosphate(2-) + H2O <=> D-erythro-1-(imidazol-4-yl)glycerol 3-phosphate(2-)  (intracellular)
   Genes: Reut_A3109 or MetaCyc_GIW3_3163_MONOMER

22. 1-(5-phospho-D-ribosyl)-AMP 1,6-hydrolase, EC 3.5.4.19
   1-(5-phospho-D-ribosyl)-5-[(5-phospho-D-ribosylamino)methylideneamino]imidazole-4-carboxamide(4-) <=> 1-(5-phosphoribosyl)-5'-AMP + H2O  (intracellular)
   Genes: Reut_A3104 or MetaCyc_GIW3_3158_MONOMER

23. R04282
   H(+) + H2O + 4-Imidazolone-5-propanoate <=> H(+) + formyl-isoglutamine  (intracellular)

Genes: Reut_A3036, Reut_A2712, MetaCyc_GIW3_2759_MONOMER, Reut_A1246, Reut_A2711, MetaCyc_GIW3_1025_MONOMER, MetaCyc_GIW3_1255_MONOMER, MetaCyc_GIW3_2758_MONOMER, MetaCyc_GIW3_3423_MONOMER, Reut_A1591, MetaCyc_GIW3_1608_MONOMER, Reut_A2713, MetaCyc_GIW3_2760_MONOMER, Reut_A0896, Reut_A2715, Reut_B5636, MetaCyc_GIW3_5721_MONOMER, MetaCyc_GIW3_903_MONOMER, MetaCyc_GIW3_2762_MONOMER, Reut_A2716, Reut_B5637, MetaCyc_GIW3_5722_MONOMER, MetaCyc_GIW3_2763_MONOMER, Reut_A1459, Reut_A1478, Reut_A1903, Reut_A2614, Reut_A3050, Reut_B3678, Reut_B3763, Reut_B3858, Reut_B4159, Reut_B4750, Reut_B5279, Reut_B5877, Reut_C5935, MetaCyc_GIW3_3752_MONOMER, MetaCyc_GIW3_1476_MONOMER, MetaCyc_GIW3_2660_MONOMER, MetaCyc_GIW3_6021_MONOMER, Reut_C6401, Reut_A2077, Reut_A3112, MetaCyc_GIW3_2100_MONOMER, MetaCyc_GIW3_3166_MONOMER, Reut_A3111, MetaCyc_GIW3_3165_MONOMER, MetaCyc_GIW3_6178_MONOMER, Reut_A2574, Reut_A3110, MetaCyc_GIW3_2618_MONOMER, MetaCyc_GIW3_3164_MONOMER, Reut_A3109, MetaCyc_GIW3_3163_MONOMER, Reut_A3106, MetaCyc_GIW3_3160_MONOMER, Reut_A3104, MetaCyc_GIW3_3158_MONOMER, Reut_A3103, MetaCyc_GIW3_3157_MONOMER, Reut_A3105, Reut_A3107, MetaCyc_GIW3_3159_MONOMER, MetaCyc_GIW3_3161_MONOMER, Reut_A0337, MetaCyc_GIW3_4463_MONOMER, MetaCyc_GIW3_1789_MONOMER

Subsystem: Histidine metabolism